Tetrahydrofolate biosynthesis in Methylophilus rhizosphaerae

Class: Cofactor biosynthesis. Proteins placed by automatic annotation (unreviewed entries).

Sub-pathway: 2-amino-4-hydroxy-6-hydroxymethyl-7,8-dihydropteridine diphosphate from 7,8-dihydroneopterin triphosphate
Step 3 of 4: dihydroneopterin aldolase (EC 4.1.2.25); 7,8-dihydroneopterin epimerase (EC 5.1.99.8). Genes: SAMN05192566_1509 (A0A1G9CKS5)
  7,8-dihydroneopterin = 6-hydroxymethyl-7,8-dihydropterin + glycolaldehyde [RHEA:10540]
  7,8-dihydroneopterin = 7,8-dihydromonapterin [RHEA:45328]

Sub-pathway: 7,8-dihydrofolate from 2-amino-4-hydroxy-6-hydroxymethyl-7,8-dihydropteridine diphosphate and 4-aminobenzoate
Step 1 of 2: dihydropteroate synthase (EC 2.5.1.15). Genes: SAMN05192566_1178 (A0A1G9BHM9)
  (7,8-dihydropterin-6-yl)methyl diphosphate + 4-aminobenzoate = 7,8-dihydropteroate + diphosphate [RHEA:19949]
Step 2 of 2: tetrahydrofolate synthase (EC 6.3.2.17); dihydrofolate synthase (EC 6.3.2.12). Genes: SAMN05192566_0063 (A0A1G8Z358)
  (6S)-5,6,7,8-tetrahydrofolyl-(gamma-L-Glu)(n) + L-glutamate + ATP = (6S)-5,6,7,8-tetrahydrofolyl-(gamma-L-Glu)(n+1) + ADP + phosphate + H(+) [RHEA:10580]
  7,8-dihydropteroate + L-glutamate + ATP = 7,8-dihydrofolate + ADP + phosphate + H(+) [RHEA:23584]
  (6R)-5,10-methylenetetrahydrofolyl-(gamma-L-Glu)(n) + L-glutamate + ATP = (6R)-5,10-methylenetetrahydrofolyl-(gamma-L-Glu)(n+1) + ADP + phosphate + H(+) [RHEA:51912]
  10-formyltetrahydrofolyl-(gamma-L-Glu)(n) + L-glutamate + ATP = 10-formyltetrahydrofolyl-(gamma-L-Glu)(n+1) + ADP + phosphate + H(+) [RHEA:51904]

Sub-pathway: 5,6,7,8-tetrahydrofolate from 7,8-dihydrofolate
Step 1 of 1: dihydrofolate reductase (EC 1.5.1.3). Genes: SAMN05192566_0340 (A0A1G8ZIF6)
  (6S)-5,6,7,8-tetrahydrofolate + NADP(+) = 7,8-dihydrofolate + NADPH + H(+) [RHEA:15009]

Not placed at a step:
Other members. Genes: SAMN05192566_1786 (A0A1G9D4U4)
